A KEGG organism pathway
Organism: Qipengyuania gelatinilytica (Prokaryotes > Bacteria > Alphaproteobacteria > Qipengyuania)
Genes are placed on KEGG's reference pathway by orthology. The organism may not use every step.

Reactions:
* 1-Acyl-sn-glycerol 3-phosphate => Phosphatidate. Phosphatidate + CoA <=> 1-Acyl-sn-glycerol 3-phosphate + Acyl-CoA (R02241, EC 2.3.1.51). Catalysed by 1-acyl-sn-glycerol-3-phosphate acyltransferase: K3136_07545.
* 1,2-Diacyl-sn-glycerol => Triacylglycerol. Triacylglycerol + CoA <=> 1,2-Diacyl-sn-glycerol + Acyl-CoA (R02251, EC 2.3.1.20). Catalysed by wax synthase / diacylglycerol O-acyltransferase: K3136_04315.
* Glycerol => sn-Glycerol 3-phosphate. ATP + Glycerol <=> ADP + sn-Glycerol 3-phosphate (R00847, EC 2.7.1.30). Catalysed by glycerol kinase: K3136_11375.
* Acyl phosphate + sn-Glycerol 3-phosphate => 1-Acyl-sn-glycerol 3-phosphate. Acyl phosphate + sn-Glycerol 3-phosphate <=> 1-Acyl-sn-glycerol 3-phosphate + Orthophosphate (R12241, EC 2.3.1.275). Catalysed by acyl phosphate:glycerol-3-phosphate acyltransferase: plsY (K3136_13295).
* Digalactosyl-diacylglycerol => 1,2-Diacyl-3-beta-D-galactosyl-sn-glycerol. Digalactosyl-diacylglycerol + H2O <=> 1,2-Diacyl-3-beta-D-galactosyl-sn-glycerol + D-Galactose (R04470, EC 3.2.1.22). Catalysed by alpha-galactosidase: K3136_05745.
* 1,2-Diacyl-sn-glycerol => 1,2-Diacyl-3-alpha-D-glucosyl-sn-glycerol. UDP-glucose + 1,2-Diacyl-sn-glycerol <=> UDP + 1,2-Diacyl-3-alpha-D-glucosyl-sn-glycerol (R10850, EC 2.4.1.337). Catalysed by 1,2-diacylglycerol 3-alpha-glucosyltransferase/glucuronosyltransferase: K3136_08780.
* D-Glyceraldehyde <=> D-Glycerate. D-Glyceraldehyde + NAD+ + H2O <=> D-Glycerate + NADH + H+ (R01752, EC 1.2.1.3). Catalysed by aldehyde dehydrogenase (NAD+): K3136_06625.
* Acyl-[acyl-carrier protein] => Acyl phosphate. Acyl-[acyl-carrier protein] + Orthophosphate <=> Acyl phosphate + Acyl-carrier protein (R12240, EC 2.3.1.274). Catalysed by phosphate acyltransferase: plsX (K3136_12965).

This pathway is Glycerolipid metabolism - Qipengyuania gelatinilytica.
KEGG pathway qge00561
Class: Metabolism > Lipid metabolism
